Thiamine diphosphate biosynthesis in Pedionomus torquatus

Class: Cofactor biosynthesis. Proteins placed by automatic annotation (unreviewed entries).

Sub-pathway: thiamine diphosphate from thiamine
Step 1 of 1. Genes: Tpk1 (PEDTOR_R02738, A0A7K6N106)
  thiamine + UTP = thiamine diphosphate + UMP + H(+) [RHEA:79423]
